A KEGG organism pathway
Organism: Mariniflexile rhizosphaerae (Prokaryotes > Bacteria > Bacteroidota > Mariniflexile)
The steps and any description are KEGG's general ones. This genome's genes are matched to them by orthology.

Reaction sequence 1:
1) Pantothenate => D-4'-Phosphopantothenate. ATP + Pantothenate <=> ADP + D-4'-Phosphopantothenate (R03018, EC 2.7.1.33). Catalysed by type III pantothenate kinase: CJ739_2273.
2) D-4'-Phosphopantothenate => (R)-4'-Phosphopantothenoyl-L-cysteine. CTP + D-4'-Phosphopantothenate + L-Cysteine <=> CMP + Diphosphate + (R)-4'-Phosphopantothenoyl-L-cysteine (R04231, EC 6.3.2.5). Catalysed by phosphopantothenoylcysteine decarboxylase / phosphopantothenate---cysteine ligase: CJ739_4054.
3) (R)-4'-Phosphopantothenoyl-L-cysteine => Pantetheine 4'-phosphate. (R)-4'-Phosphopantothenoyl-L-cysteine <=> Pantetheine 4'-phosphate + CO2 (R03269, EC 4.1.1.36). Catalysed by phosphopantothenoylcysteine decarboxylase / phosphopantothenate---cysteine ligase: CJ739_4054.
4) Pantetheine 4'-phosphate <=> Dephospho-CoA. ATP + Pantetheine 4'-phosphate <=> Diphosphate + Dephospho-CoA (R03035, EC 2.7.7.3). Catalysed by pantetheine-phosphate adenylyltransferase: CJ739_441.
5) Dephospho-CoA => CoA. ATP + Dephospho-CoA <=> ADP + CoA (R00130, EC 2.7.1.24). Catalysed by dephospho-CoA kinase: CJ739_4048.

Reaction sequence 2 (genes listed for only part of it):
1) L-Valine <=> 3-Methyl-2-oxobutanoic acid. L-Valine + 2-Oxoglutarate <=> 3-Methyl-2-oxobutanoic acid + L-Glutamate (R01214, EC 2.6.1.42). Catalysed by branched-chain amino acid aminotransferase: CJ739_2797, CJ739_3923.
2) 3-Methyl-2-oxobutanoic acid => 2-Dehydropantoate. 5,10-Methylenetetrahydrofolate + 3-Methyl-2-oxobutanoic acid + H2O <=> Tetrahydrofolate + 2-Dehydropantoate (R01226, EC 2.1.2.11). Catalysed by 3-methyl-2-oxobutanoate hydroxymethyltransferase: CJ739_3642.
3) 2-Dehydropantoate <=> (R)-Pantoate. Reaction R02472. No gene is listed for this step.
4) New starting compound: L-Aspartate => beta-Alanine. L-Aspartate <=> beta-Alanine + CO2 (R00489, EC 4.1.1.11). Catalysed by aspartate 1-decarboxylase: CJ739_1267.
5) (R)-Pantoate + beta-Alanine => Pantothenate. ATP + (R)-Pantoate + beta-Alanine <=> AMP + Diphosphate + Pantothenate (R02473, EC 6.3.2.1). Catalysed by pantoate--beta-alanine ligase: CJ739_1266.

Further reactions:
* 3-Aminopropanal => beta-Alanine. 3-Aminopropanal + NAD+ + H2O <=> beta-Alanine + NADH + H+ (R00904, EC 1.2.1.3). Catalysed by aldehyde dehydrogenase (NAD+): CJ739_3644.
* CoA + Apo-[acyl-carrier protein] => Acyl-carrier protein + Adenosine 3',5'-bisphosphate. CoA + Apo-[acyl-carrier protein] <=> Adenosine 3',5'-bisphosphate + Acyl-carrier protein (R01625, EC 2.7.8.-). Catalysed by 4'-phosphopantetheinyl transferase: CJ739_1217.
* Acyl-carrier protein => Pantetheine 4'-phosphate + Apo-[acyl-carrier protein]. Acyl-carrier protein + H2O <=> Pantetheine 4'-phosphate + Apo-[acyl-carrier protein] (R01623, EC 3.1.4.14). Catalysed by acyl carrier protein phosphodiesterase: CJ739_3571.
* Pyruvate => (S)-2-Acetolactate. (S)-2-Acetolactate + CO2 <=> 2 Pyruvate (R00226, EC 2.2.1.6). Catalysed by acetolactate synthase I/II/III large subunit: CJ739_2097; acetolactate synthase I/III small subunit: CJ739_2098.
* (S)-2-Acetolactate => (R)-2,3-Dihydroxy-3-methylbutanoate. (R)-2,3-Dihydroxy-3-methylbutanoate + NADP+ <=> (S)-2-Acetolactate + NADPH + H+ (R04439, EC 1.1.1.86). Catalysed by ketol-acid reductoisomerase: CJ739_2099.
* (R)-2,3-Dihydroxy-3-methylbutanoate => 3-Methyl-2-oxobutanoic acid. (R)-2,3-Dihydroxy-3-methylbutanoate <=> 3-Methyl-2-oxobutanoic acid + H2O (R04441, EC 4.2.1.9). Catalysed by dihydroxy-acid dehydratase: CJ739_2096.
* Pantetheine => Pantetheine 4'-phosphate. ATP + Pantetheine <=> ADP + Pantetheine 4'-phosphate (R02971, EC 2.7.1.33). Catalysed by type III pantothenate kinase: CJ739_2273.
* N-((R)-Pantothenoyl)-L-cysteine => (R)-4'-Phosphopantothenoyl-L-cysteine. ATP + N-((R)-Pantothenoyl)-L-cysteine <=> ADP + (R)-4'-Phosphopantothenoyl-L-cysteine (R04391, EC 2.7.1.33). Catalysed by type III pantothenate kinase: CJ739_2273.

Name of this pathway: Pantothenate and CoA biosynthesis - Mariniflexile rhizosphaerae
KEGG pathway marf00770
Class: Metabolism > Metabolism of cofactors and vitamins

Modules complete in this genome:
* Valine/isoleucine biosynthesis, pyruvate => valine / 2-oxobutanoate => isoleucine (M00019)
* Coenzyme A biosynthesis, pantothenate => CoA (M00120)
